# Phosphonate and phosphinate metabolism - Nitrospira japonica
KEGG pathway nja00440
Organism: Nitrospira japonica (Prokaryotes > Bacteria > Nitrospirota > Nitrospira)
The steps and any description are KEGG's general ones. This genome's genes are matched to them by orthology.
Class: Metabolism > Metabolism of other amino acids

Reactions
- Phosphoenolpyruvate <=> 3-Phosphonopyruvate (R00661, EC 5.4.2.9). Catalysed by phosphoenolpyruvate phosphomutase: NSJP_1710.
- 2-Aminoethylphosphonate => Phosphonoacetaldehyde. 2-Aminoethylphosphonate + Pyruvate <=> Phosphonoacetaldehyde + L-Alanine (R04152, EC 2.6.1.37). Catalysed by 2-aminoethylphosphonate-pyruvate transaminase: phnW (NSJP_1715).
